One subsystem of Gut microbiome atlas model msp_0484, a genome-scale metabolic model of unclassified Faecalibacterium (metagenomic species pangenome msp_0484): 3 reactions.
The model file names no subsystems; reactions are grouped by the subsystem or pathway that their identifiers have in BiGG, VMH, KEGG or MetaCyc, so a group may be only a fragment of its pathway.

1. Ammonia:(acceptor) oxidoreductase, EC 1.7.1.10, 1.7.99.1
   NADH + 2 H+ + Hydroxylamine → H2O + NAD + NH3  (cytosol)

2. ATP:carbamate phosphotransferase, EC 2.7.2.2
   ADP + Carbamoylphosphate → ATP + H+ + Carbamate  (cytosol)

3. ethylnitronate:oxygen 2-oxidoreductase (nitrite-forming), EC 1.13.12.16
   O2 + FMNH2 + Ethylnitronate → H2O + FMN + Acetaldehyde + Nitrite  (cytosol)

Subsystem: Nitrogen metabolism